L-valine biosynthesis in Pyrinomonas methylaliphatogenes

Class: Amino-acid biosynthesis. Proteins placed by automatic annotation (unreviewed entries).

Sub-pathway: L-valine from pyruvate
Step 1 of 4: acetolactate synthase (EC 2.2.1.6). Genes: PYK22_00073 (A0A0B6WSY5), PYK22_00074 (A0A0B6WTS9)
  2 pyruvate + H(+) = (2S)-2-acetolactate + CO2 [RHEA:25249]
Step 2 of 4: ketol-acid reductoisomerase (NADP(+)) (EC 1.1.1.86); ketol-acid reductoisomerase [NAD(P)(+)] (EC 1.1.1.383). Genes: ilvC (PYK22_00075, A0A0B6WSC0)
  (2R)-2,3-dihydroxy-3-methylbutanoate + NADP(+) = (2S)-2-acetolactate + NADPH + H(+) [RHEA:22068]
  (2R,3R)-2,3-dihydroxy-3-methylpentanoate + NADP(+) = (S)-2-ethyl-2-hydroxy-3-oxobutanoate + NADPH + H(+) [RHEA:13493]
Step 3 of 4: dihydroxy-acid dehydratase (EC 4.2.1.9). Genes: ilvD (PYK22_00076, A0A0B6WV26)
  (2R,3R)-2,3-dihydroxy-3-methylpentanoate = (S)-3-methyl-2-oxopentanoate + H2O [RHEA:27694]
  (2R)-2,3-dihydroxy-3-methylbutanoate = 3-methyl-2-oxobutanoate + H2O [RHEA:24809]
Step 4 of 4: branched-chain-amino-acid transaminase (EC 2.6.1.42). Genes: ilvE (PYK22_00243, A0A0B6WVU1)
  L-isoleucine + 2-oxoglutarate = (S)-3-methyl-2-oxopentanoate + L-glutamate [RHEA:24801]
  L-valine + 2-oxoglutarate = 3-methyl-2-oxobutanoate + L-glutamate [RHEA:24813]
  L-leucine + 2-oxoglutarate = 4-methyl-2-oxopentanoate + L-glutamate [RHEA:18321]
